DUMP biosynthesis in Marinimicrobium koreense

Class: Pyrimidine metabolism. Proteins placed by automatic annotation (unreviewed entries).

Sub-pathway: dUMP from dCTP (dUTP route)
Step 1 of 2: dCTP deaminase (EC 3.5.4.13). Genes: dcd (EDC38_0040, A0A3N1NW41)
  dCTP + H2O + H(+) = dUTP + NH4(+) [RHEA:22680]
